Organism: Rattus norvegicus (translated from human by orthology)

Regulation collected from pathway and interaction resources:
1. A0A0G2JSI8 regulates transcription of [this gene product] [HTRIdb; PMID 20610535]
2. Foxp3 regulates transcription of [this gene product] [HTRIdb; PMID 20554955]
3. Tp53 (Cellular tumor antigen p53) represses transcription of [this gene product] [ExTRI, NTNU.Curated, PAZAR, DoRothEA confidence D; PMID 23334421]
4. Binding partners, no direction known: [this gene product] [HINT, HPRD; PMID 10467136, 10700286, 10913357, 12121650, 12962632, 33554057]

Target: Me2
Identifier: A0A0G2K502